Organism: Thermodesulfomicrobium WS, genome GCF_027925145.1 (Thermodesulfobacteriota); 22 of 37 orthologous groups of one pathway present.

- MltE, Lytic murein transglycosylase or regulatory protein (may contain LysM/invasin domain), includes type III secretion system proteins IagB/IpgF/YsaH (COG0741): QMF81_RS00665 (WP_281751053.1, 475 aa), QMF81_RS05775 (WP_281749780.1, 195 aa), QMF81_RS09475 (WP_281750564.1, 376 aa)
- LcrH, Type III secretion system chaperone LcrH/SycD/CesD/SicA/SscA/SscB, contains TPR repeats (COG6021): QMF81_RS10455 (WP_281750745.1, 166 aa)
- SctD, Type III secretion system inner ring protein YscD/PrgH/EscD/HrpQ, SctD family (COG6011): QMF81_RS10535 (WP_281750760.1, 454 aa)
- SctE, Type III secretion system needle tip translocon YopB/SipB/EspD/SseC/AopB, SctE family (COG5613): QMF81_RS10430 (WP_281750740.1, 387 aa)
- SctF, Type III secretion system needle protein YscF/PrgI/MxiH/EscF/SsaG, SctF family (COG6012): QMF81_RS10540 (WP_281750761.1, 74 aa)
- SctI, Type III secretion system inner rod protein YscI/LcrO/PrgJ/MxiI/HrpB, SctI family (COG6013): QMF81_RS10555 (WP_281750764.1, 140 aa)
- SctJ, Type III secretion system inner ring protein YscJ/PrgK/MxiJ/HrcJ, SctJ family (COG4669): QMF81_RS10560 (WP_281750765.1, 248 aa)
- SctK, Type III secretion system protein YscK/OrgA/HrpD, SctK family (COG6014): QMF81_RS10565 (WP_281750766.1, 225 aa)
- SctL, Flagellar biosynthesis/Type III secretion system stator protein FliH/YscL/OrgB/HrpE, SctL family (COG1317): QMF81_RS10570 (WP_281750767.1, 207 aa), QMF81_RS11325 (WP_281750910.1, 227 aa)
- SctN, Flagellar biosynthesis/Type III secretion system ATPase FliI/YscN/InvC/EscN, SctN family (COG1157): QMF81_RS10575 (WP_281750768.1, 440 aa), QMF81_RS11330 (WP_281750911.1, 443 aa)
- SctO, Type III secretion system central stalk protein YscO/InvI, SctO family (COG6015): QMF81_RS10580 (WP_281750769.1, 159 aa)
- SctP, Type III secretion system needle length ruler YscP/SsaP/HrpP, SctP family (COG6016): QMF81_RS10585 (WP_281750770.1, 275 aa)
- SctQ, Flagellar biosynthesis/Type III secretion system protein FliN/YscQ/SpaO/HrcQ, SctQ family (COG1886): QMF81_RS00690 (WP_281751061.1, 193 aa), QMF81_RS10590 (WP_281750771.1, 338 aa)
- SctR, Type III secretion system protein YscR/SpaP/EscR/HrcR, SctR family (COG4790): QMF81_RS10595 (WP_281750772.1, 219 aa)
- SctS, Type III secretion system protein YscS/SpaQ/EscS/HrcS, SctS family (COG4794): QMF81_RS10600 (WP_281750773.1, 89 aa)
- SctT, Type III secretion system protein YscT/SpaR/EscT/HrcT, SctT family (COG4791): QMF81_RS10605 (WP_281750774.1, 261 aa)
- SctV, Type III secretion system gate protein YscV/InvA/EscV/HrcV, SctV family (COG4789): QMF81_RS10480 (WP_281750750.1, 697 aa)
- SctW, Type III secretion system gate keeper YopN/LcrE/InvE/HrpJ, SctW family (COG6017): QMF81_RS10505 (WP_281750755.1, 364 aa)
- SycN, Type III secretion system chaperone SycN (COG6023): QMF81_RS10500 (WP_281750754.1, 123 aa)
- TyeA, Type III secretion system gate regulator TyeA, interacts with or fused to YopN/HrpJ/SctW (COG6024): QMF81_RS10505 (WP_281750755.1, 364 aa)
- YscB, Type III secretion system pore protein YscB, YscB/CesT family (COG6020): QMF81_RS10425 (WP_281750739.1, 151 aa), QMF81_RS10435 (WP_281750741.1, 153 aa), QMF81_RS10445 (WP_281750743.1, 146 aa), QMF81_RS10475 (WP_281750749.1, 150 aa)
- YscX, Type III secretion system regulator YscX (COG6022): QMF81_RS10490 (WP_281750752.1, 126 aa)
Not found in this genome: FlgN (COG3418), LcrQ (COG6030), SctA (COG6009), SctB (COG6010), SctG (COG3126), SctU (COG4792), YlqH (COG2257), YopE (COG6025), YopH (COG5599), YopM (COG4886), YopP (COG6026), YopR (COG6028), YopT (COG6029), YscE (COG6019), YscG (COG6018)

Pathway or system: Type III secretion system.
